Protoporphyrin-IX biosynthesis in Suttonella ornithocola

Class: Porphyrin-containing compound metabolism. Proteins placed by automatic annotation (unreviewed entries).

Sub-pathway: 5-aminolevulinate from L-glutamyl-tRNA(Glu)
Step 1 of 2: glutamyl-tRNA reductase (EC 1.2.1.70). Genes: hemA (NCTC13337_00387, A0A380MPY4)
  (S)-4-amino-5-oxopentanoate + tRNA(Glu) + NADP(+) = L-glutamyl-tRNA(Glu) + NADPH + H(+) [RHEA:12344]
Step 2 of 2: glutamate-1-semialdehyde 2,1-aminomutase (EC 5.4.3.8). Genes: hemL (NCTC13337_00043, A0A380MLM8)
  (S)-4-amino-5-oxopentanoate = 5-aminolevulinate [RHEA:14265]

Sub-pathway: coproporphyrinogen-III from 5-aminolevulinate
Step 1 of 4: porphobilinogen synthase (EC 4.2.1.24). Genes: hemB (NCTC13337_01622, A0A380MTD8)
  2 5-aminolevulinate = porphobilinogen + 2 H2O + H(+) [RHEA:24064]
Step 2 of 4: hydroxymethylbilane synthase (EC 2.5.1.61). Genes: hemC (NCTC13337_02300, A0A380MXE5)
  4 porphobilinogen + H2O = hydroxymethylbilane + 4 NH4(+) [RHEA:13185]
Step 3 of 4: uroporphyrinogen-III synthase (EC 4.2.1.75). Genes: NCTC13337_01915 (A0A380MVH0)
  hydroxymethylbilane = uroporphyrinogen III + H2O [RHEA:18965]
Step 4 of 4: uroporphyrinogen decarboxylase (EC 4.1.1.37). Genes: hemE (NCTC13337_00462, A0A380MPE9)
  uroporphyrinogen III + 4 H(+) = coproporphyrinogen III + 4 CO2 [RHEA:19865]

Sub-pathway: protoporphyrinogen-IX from coproporphyrinogen-III (AdoMet route)
Step 1 of 1: coproporphyrinogen dehydrogenase (EC 1.3.98.3). Genes: hemN_1 (NCTC13337_00523, A0A380MMY8)
  coproporphyrinogen III + 2 S-adenosyl-L-methionine = protoporphyrinogen IX + 2 5'-deoxyadenosine + 2 L-methionine + 2 CO2 [RHEA:15425]

Sub-pathway: protoporphyrin-IX from protoporphyrinogen-IX
Step 1 of 1. Genes: NCTC13337_01271 (A0A380MTX0)
  protoporphyrinogen IX + 3 A = protoporphyrin IX + 3 AH2 [RHEA:62000]
